A KEGG organism pathway
Organism: Hypericibacter adhaerens (Prokaryotes > Bacteria > Alphaproteobacteria > Hypericibacter)
The steps and any description are KEGG's general ones. This genome's genes are matched to them by orthology.

Genes:
- FRZ61_38550: type I secretion protein TolC [K12340]
- secF (FRZ61_20590): protein-export membrane protein SecF [K03074]
- secE (FRZ61_18000): protein translocase subunit SecE [K03073]
- FRZ61_22320: hypothetical protein [K03075]
- secY (FRZ61_18330): protein translocase subunit SecY [K03076]
- FRZ61_20570: hypothetical protein [K03210]
- yidC (FRZ61_05170): membrane protein insertase YidC [K03217]
- secA (FRZ61_42460): protein translocase subunit SecA [K03070; EC 7.4.2.8]
- FRZ61_47590: hypothetical protein [K03110]
- secB (FRZ61_50380): protein-export protein SecB [K03071]
- ffh (FRZ61_47450): signal recognition particle protein [K03106; EC 3.6.5.4]
- FRZ61_20480: hypothetical protein [K03116]
- FRZ61_31650: hypothetical protein [K03116]
- tatB (FRZ61_20490): Sec-independent protein translocase protein TatB [K03117]
- tatC (FRZ61_20500): Sec-independent protein translocase protein TatC [K03118]

Name of this pathway: Bacterial secretion system - Hypericibacter adhaerens
KEGG pathway hadh03070
Class: Environmental Information Processing > Membrane transport

Gram-negative bacteria secrete a wide range of proteins whose functions include biogenesis of organelles, such as pilli and flagella, nutrient acquisition, virulence, and efflux of drugs and other toxins. Six distinct secretion systems have been shown to mediate protein export through the inner and outer membranes of Gram-negative bacteria. These pathways are highly conserved throughout the Gram-negative bacterial species. In Gram-positive bacteria, secreted proteins are commonly translocated across the single membrane by the Sec pathway or the two-arginine (Tat) pathway.
